L-arginine biosynthesis in Cellulomonas gilvus ATCC 13127

Class: Amino-acid biosynthesis. Proteins placed by automatic annotation (unreviewed entries).

Sub-pathway: N(2)-acetyl-L-ornithine from L-glutamate
Step 1 of 4: amino-acid N-acetyltransferase (EC 2.3.1.1); glutamate N-acetyltransferase (EC 2.3.1.35). Genes: argJ (Celgi_1953, F7ZZ39)
  L-glutamate + acetyl-CoA = N-acetyl-L-glutamate + CoA + H(+) [RHEA:24292]
  N(2)-acetyl-L-ornithine + L-glutamate = N-acetyl-L-glutamate + L-ornithine [RHEA:15349]
Step 2 of 4: acetylglutamate kinase (EC 2.7.2.8). Genes: argB (Celgi_1952, F7ZZ38)
  N-acetyl-L-glutamate + ATP = N-acetyl-L-glutamyl 5-phosphate + ADP [RHEA:14629]
Step 3 of 4: N-acetyl-gamma-glutamyl-phosphate reductase (EC 1.2.1.38). Genes: argC (Celgi_1954, F7ZZ40)
  N-acetyl-L-glutamate 5-semialdehyde + phosphate + NADP(+) = N-acetyl-L-glutamyl 5-phosphate + NADPH + H(+) [RHEA:21588]
Step 4 of 4: acetylornithine transaminase (EC 2.6.1.11). Genes: argD (Celgi_1951, F7ZZ37)
  N(2)-acetyl-L-ornithine + 2-oxoglutarate = N-acetyl-L-glutamate 5-semialdehyde + L-glutamate [RHEA:18049]

Sub-pathway: carbamoyl phosphate from bicarbonate
Step 1 of 1: carbamoyl-phosphate synthase (glutamine-hydrolyzing) (EC 6.3.5.5). Genes: carA (Celgi_1781, F8A6D2)
  hydrogencarbonate + L-glutamine + 2 ATP + H2O = carbamoyl phosphate + L-glutamate + 2 ADP + phosphate + 2 H(+) [RHEA:18633]
  L-glutamine + H2O = L-glutamate + NH4(+) [RHEA:15889]
Step 1 of 1: carbamoyl-phosphate synthase (glutamine-hydrolyzing) (EC 6.3.5.5); carbamoyl-phosphate synthase (ammonia) (EC 6.3.4.16). Genes: carB (Celgi_1780, F8A6D1)
  hydrogencarbonate + L-glutamine + 2 ATP + H2O = carbamoyl phosphate + L-glutamate + 2 ADP + phosphate + 2 H(+) [RHEA:18633]
  hydrogencarbonate + NH4(+) + 2 ATP = carbamoyl phosphate + 2 ADP + phosphate + 2 H(+) [RHEA:18029]

Sub-pathway: L-arginine from L-ornithine and carbamoyl phosphate
Step 2 of 3: argininosuccinate synthase (EC 6.3.4.5). Genes: argG (Celgi_1948, F7ZZ34)
  L-citrulline + L-aspartate + ATP = 2-(N(omega)-L-arginino)succinate + AMP + diphosphate + H(+) [RHEA:10932]
Step 3 of 3: argininosuccinate lyase (EC 4.3.2.1). Genes: argH (Celgi_1947, F7ZZ33)
  2-(N(omega)-L-arginino)succinate = fumarate + L-arginine [RHEA:24020]

Not placed at a step:
Other members. Genes: argR (Celgi_1949, F7ZZ35)
